Hydrogen sulfide biosynthesis in Aurantiacibacter aquimixticola

Class: Sulfur metabolism. Proteins placed by automatic annotation (unreviewed entries).

Sub-pathway: sulfite from sulfate
Step 1 of 3: sulfate adenylyltransferase (EC 2.7.7.4); adenylyl-sulfate kinase (EC 2.7.1.25). Genes: cysN (D6201_08030, A0A419RU59)
  sulfate + ATP + H(+) = adenosine 5'-phosphosulfate + diphosphate [RHEA:18133]
  adenosine 5'-phosphosulfate + ATP = 3'-phosphoadenylyl sulfate + ADP + H(+) [RHEA:24152]
